# Carubv10023896m.g targets

Organism: Capsella rubella
Source: PlantRegMap
Method: promoter motif matches that lie in conserved elements or pass the FunTFBS conservation filter

Targets with a functional binding site (FunTFBS) (18):
Carubv10023370m.g, Carubv10004261m.g, Carubv10024736m.g, Carubv10018218m.g, Carubv10010260m.g, Carubv10004866m.g, Carubv10026840m.g, Carubv10006122m.g, Carubv10006448m.g, Carubv10014366m.g, Carubv10027822m.g, Carubv10004289m.g, Carubv10028613m.g, Carubv10003416m.g, Carubv10019754m.g, Carubv10013979m.g, Carubv10004485m.g, Carubv10024514m.g

Targets with a motif in a conserved element (61):
Carubv10017051m.g, Carubv10011770m.g, Carubv10020094m.g, Carubv10009395m.g, Carubv10016198m.g, Carubv10002409m.g, Carubv10021464m.g, Carubv10008711m.g, Carubv10012415m.g, Carubv10019089m.g, Carubv10013867m.g, Carubv10012071m.g, Carubv10017124m.g, Carubv10013574m.g, Carubv10024574m.g, Carubv10017110m.g, Carubv10010552m.g, Carubv10021053m.g, Carubv10022261m.g, Carubv10014133m.g, Carubv10026311m.g, Carubv10015898m.g, Carubv10010935m.g, Carubv10003230m.g, Carubv10021083m.g,
Carubv10024850m.g, Carubv10022245m.g, Carubv10004009m.g, Carubv10019738m.g, Carubv10005072m.g, Carubv10023653m.g, Carubv10025310m.g, Carubv10008298m.g, Carubv10013093m.g, Carubv10009542m.g, Carubv10005387m.g, Carubv10019666m.g, Carubv10023086m.g, Carubv10017267m.g, Carubv10018596m.g, Carubv10010841m.g, Carubv10002163m.g, Carubv10021146m.g, Carubv10008520m.g, Carubv10026284m.g, Carubv10021349m.g, Carubv10018879m.g, Carubv10021123m.g, Carubv10021286m.g, Carubv10007699m.g,
Carubv10006792m.g, Carubv10016033m.g, Carubv10010252m.g, Carubv10014977m.g, Carubv10001759m.g, Carubv10019530m.g, Carubv10016894m.g, Carubv10021834m.g, Carubv10025157m.g, Carubv10012867m.g, Carubv10022677m.g
